External stimuli response > symbiont > symbiosis signalling pathway > infection-specific kinase (RINRK)
Panicum hallii, MapMan bin assignment (PLAZA 5.0)

Identifier: 26.10.1.11
Parent bin: External stimuli response > symbiont > symbiosis signalling pathway

Genes assigned to this bin (1):
- Pahal.5G185400
